ammonium transport

Organism: Oryza glaberrima
Source: OglaberrimaCyc enzyme list, placed on PMN pathways by enzyme name (computationally predicted pathway/genome database)

Reactions in order:
1. ammonium [out] => ammonium [in] (RXN-9615)
   enzyme: ammonium transporter, encoded by ORGLA12G0000500, ORGLA03G0312600, ORGLA01G0325900, ORGLA05G0172800, ORGLA01G0180900

Genes (5): ORGLA12G0000500, ORGLA03G0312600, ORGLA01G0325900, ORGLA05G0172800, ORGLA01G0180900

Identifier: PWY-5986
Pathway class: Nitrogen Compound Metabolism; Transport
Evidence in the reference record: experimental
References: PMID 17026539

Summary (from the reference record of this pathway):
Ammonium transport is necessary to transport ammonium from the soil into the root plasma. They play a role in making available ammonium for several metabolic processes, like the conversion of glycine to serine in the photorespiratory nitrogen cycle, deamination of pheylalanine, and degradation of amino acids. The protonated form of ammonium is the one that is available from the soil. It is common in the cytosol, mitochondria, vacoules and in the phloem and xylem of plants. Physiological studies have shown that there are two types of ammonium transporters, HAT and LAT i.e high and low affinity transporters in plants [PMID 1261225]. The expression of these transporters in shoots and roots indicate that they could be involved in intracellular transport within the plant in addition to transporting ammonium from the soil across the root plasma membrane [PMID 14701935]. These are transmembrane proteins belonging to ammonium transporter/methylamine permease/rhesus (AMT/MEP/Rh) protein family, present in all organisms [PMID 17026539].
